EMBL GEMs Nocardia cummidelens NBRC 100378: Glycine and Serine Metabolism
Organism: Nocardia cummidelens NBRC 100378
10 reactions and 13 genes.
The model file names no subsystems; reactions are grouped by the subsystem or pathway that their identifiers have in BiGG, VMH, KEGG or MetaCyc, so a group may be only a fragment of its pathway.

reaction | equation | compartment | EC | gene rule | PMID
D-serine dehydrogenase | NADP+ + D-Serine <-> 2-Aminomalonate semialdehyde + H+ + NADPH | cytosol | - | WP_056814541.1 or WP_063003530.1 | -
L-serine dehydrogenase | NADP+ + L-Serine <-> 2-Aminomalonate semialdehyde + H+ + NADPH | cytosol | 1.1.1.276 | WP_056814541.1 or WP_063003530.1 | -
Glycerate kinase | ATP + (R)-Glycerate -> D-Glycerate 2-phosphate + ADP + H+ | cytosol | 2.7.1.31 | WP_063003805.1 or WP_063005215.1 | -
Phosphoglycerate dehydrogenase | 3-Phospho-D-glycerate + NAD+ -> 3-Phosphohydroxypyruvate + H+ + NADH | cytosol | 1.1.1.95 | WP_063004249.1 | -
Phosphoserine transaminase | 3-Phosphohydroxypyruvate + L-Glutamate -> 2-Oxoglutarate + O-Phospho-L-serine | cytosol | 2.6.1.52 | serC [WP_056818606_1] | -
Phosphoserine phosphatase (L-serine) | H2O + O-Phospho-L-serine -> Phosphate + L-Serine | cytosol | 3.1.3.3 | WP_056814488.1 or WP_056815778.1 | -
Glycine hydroxymethyltransferase, reversible | L-Serine + 5,6,7,8-Tetrahydrofolate <-> Glycine + H2O + 5,10-Methylenetetrahydrofolate | cytosol | 2.1.2.1 | WP_063005659.1 | -
Glycine C-acetyltransferase | Acetyl-CoA + Glycine <-> L-2-Amino-3-oxobutanoate + CoA | cytosol | 2.3.1.37 | WP_082844287.1 | -
L-serine deaminase | L-Serine -> Ammonium + Pyruvate | cytosol | 4.3.1.19 | WP_063005032.1 | -
L-threonine dehydrogenase | NAD+ + L-Threonine -> L-2-Amino-3-oxobutanoate + H+ + NADH | cytosol | 1.1.1.103 | WP_063003068.1 or WP_063004449.1 | -

Genes: WP_056814541.1, WP_063003530.1, WP_063005659.1, WP_082844287.1, WP_063003805.1, WP_063005215.1, WP_063004249.1, serC, WP_056814488.1, WP_056815778.1, WP_063005032.1, WP_063003068.1, WP_063004449.1